Carbohydrate metabolism > trehalose metabolism
Durio zibethinus, MapMan bin assignment (PLAZA 5.0)

Identifier: 3.3
Parent bin: Carbohydrate metabolism
Child terms with annotated genes: Carbohydrate metabolism > trehalose metabolism > trehalose-6-phosphate synthase (3); Carbohydrate metabolism > trehalose metabolism > trehalose-6-phosphate phosphatase (14); Carbohydrate metabolism > trehalose metabolism > trehalase (1)

Carbohydrate metabolism > trehalose metabolism > trehalose-6-phosphate synthase (3):
- Duzib160G0359
- Duzib213G0010
- Duzib235G0627

Carbohydrate metabolism > trehalose metabolism > trehalose-6-phosphate phosphatase (14):
- Duzib041G0118
- Duzib147G0647
- Duzib084G0610
- Duzib205G2041
- Duzib068G1298
- Duzib205G1710
- Duzib084G1252
- Duzib093G1784
- Duzib264G0592
- Duzib116G0759
- Duzib068G0184
- Duzib205G0851
- Duzib187G0074
- Duzib068G1407

Carbohydrate metabolism > trehalose metabolism > trehalase (1):
Duzib205G0077
